Ubiquinone and other terpenoid-quinone biosynthesis in Staphylococcus cohnii subsp cohnii 532
Subsystem of AGORA2 Staphylococcus cohnii subsp cohnii 532, a genome-scale metabolic model of Staphylococcus cohnii subsp cohnii 532, version 2.01. It holds 25 reactions and 7 genes.

- chorismate -> 4-hydroxybenzoate + Pyruvate in the cytosol. Chorismate pyruvate lyase (EC 4.1.3.40), no gene assigned. MetaNetX MNXR1161.
- 4-hydroxybenzoate + all-trans-Octaprenyl diphosphate -> 3-Octaprenyl-4-hydroxybenzoate + Diphosphate in the cytosol. Hydroxybenzoate octaprenyltransferase (EC 2.5.1.39), no gene assigned. MetaNetX MNXR55621.
- 3-Octaprenyl-4-hydroxybenzoate + proton -> 2-Octaprenylphenol + Carbon dioxide in the cytosol. Octaprenyl-hydroxybenzoate decarboxylase (EC 4.1.1.-), no gene assigned. MetaNetX MNXR3978.
- 2-Octaprenylphenol + 2 ATP + 3 Water + Nicotinamide adenine dinucleotide -> 2-Octaprenyl-6-hydroxyphenol + 2 ADP + 3 proton + Nicotinamide adenine dinucleotide - reduced + 2 hydrogenphosphate in the cytosol. 2-Octaprenylphenol hydroxylase (anaerobic), no gene assigned. MetaNetX MNXR3981.
- 2-Octaprenyl-6-hydroxyphenol + S-Adenosyl-L-methionine -> 2-Octaprenyl-6-methoxyphenol + S-Adenosyl-L-homocysteine + proton in the cytosol. 2-octaprenyl-6-hydroxyphenol methylase (EC 2.1.1.222, 2.1.1.64), no gene assigned. MetaNetX MNXR3953.
- 2-Octaprenyl-6-methoxyphenol + 2 ATP + 3 Water + Nicotinamide adenine dinucleotide -> 2-Octaprenyl-6-methoxy-1,4-benzoquinol + 2 ADP + 3 proton + Nicotinamide adenine dinucleotide - reduced + 2 hydrogenphosphate in the cytosol. 2-octaprenyl-6-methoxyphenol hydroxylase (anaerobic) (EC 1.14.13.-), no gene assigned.
- 2-Octaprenyl-6-methoxy-1,4-benzoquinol + S-Adenosyl-L-methionine -> 2-Octaprenyl-3-methyl-6-methoxy- 1,4-benzoquinol + S-Adenosyl-L-homocysteine + proton in the cytosol. 2-Octaprenyl-6-methoxy-benzoquinol methylase (EC 2.1.1.201), no gene assigned. MetaNetX MNXR69584.
- 2-Octaprenyl-3-methyl-6-methoxy- 1,4-benzoquinol + 2 ATP + 3 Water + Nicotinamide adenine dinucleotide -> 2-Octaprenyl-3-methyl-5-hydroxy-6-methoxy-1,4-benzoquinol + 2 ADP + 3 proton + Nicotinamide adenine dinucleotide - reduced + 2 hydrogenphosphate in the cytosol. 2-Octaprenyl-3-methyl-6-methoxy-1,4-benzoquinol hydroxylase (anaerobic) (EC 1.14.13.-), no gene assigned. MetaNetX MNXR69587.
- 2-Octaprenyl-3-methyl-5-hydroxy-6-methoxy-1,4-benzoquinol + S-Adenosyl-L-methionine -> S-Adenosyl-L-homocysteine + proton + Ubiquinol-8 in the cytosol. 3-Dimethylubiquinonol 3-methyltransferase (EC 2.1.1.64), no gene assigned. MetaNetX MNXR1632.
- S-Adenosyl-L-homocysteine + Menaquinol 7 + Nicotinamide adenine dinucleotide phosphate -> 2-Demethylmenaquinone 7 + S-Adenosyl-L-methionine + Nicotinamide adenine dinucleotide phosphate - reduced in the cytosol. S-adenosylmethione,2-demthylmenaquinone methyltransferase (menaquinone 7), no gene assigned. MetaNetX MNXR93929.
- 2-Demethylmenaquinone 7 + Carbon dioxide + Nicotinamide adenine dinucleotide - reduced + Diphosphate -> 1,4-Dihydroxy-2-naphthoate + all-trans-Heptaprenyl diphosphate + Nicotinamide adenine dinucleotide in the cytosol. 1,4-dihydroxy-2-naphthoate polyprenyltransferase (EC 2.5.1.74), no gene assigned. MetaNetX MNXR79883.
- 1,4-Dihydroxy-2-naphthoate + all-trans-Octaprenyl diphosphate -> 2-Demethylmenaquinone 8 + Carbon dioxide + proton + Diphosphate in the cytosol. 1,4-dihydroxy-2-naphthoate octaprenyltransferase, no gene assigned.
- 2-Demethylmenaquinone 8 + S-Adenosyl-L-methionine -> S-Adenosyl-L-homocysteine + proton + Menaquinone 8 in the cytosol. S-adenosylmethione:2-demthylmenaquinone methyltransferase (menaquinone 8), encoded by Staphylococcus_cohnii_subsp_cohnii_532__.RAST.CDS.2215.
- S-Adenosyl-L-methionine + Demethylphylloquinone <-> S-Adenosyl-L-homocysteine + proton + phylloquinone in the cytosol. 2-heptaprenyl-1,4-naphthoquinone methyltransferase (EC 2.1.1.163) (EC 2.1.1.-), encoded by Staphylococcus_cohnii_subsp_cohnii_532__.RAST.CDS.2215 or Staphylococcus_cohnii_subsp_cohnii_532__.RAST.CDS.2215. MetaNetX MNXR74897.
- 1,4-Dihydroxy-2-naphthoate + proton + all-trans-Octaprenyl diphosphate -> 2-Demethylmenaquinol 8 + Carbon dioxide + Diphosphate in the cytosol. 1,4-dihydroxy-2-naphthoate octaprenyltransferase (EC 2.5.1.74), no gene assigned. MetaNetX MNXR55224.
- 2-Demethylmenaquinol 8 + S-Adenosyl-L-methionine -> S-Adenosyl-L-homocysteine + proton + Menaquinol 8 in the cytosol. S-adenosylmethione:2-demthylmenaquinole methyltransferase (menaquinone 8) (EC 2.1.1.163), no gene assigned. MetaNetX MNXR710.
- 2-Oxoglutarate + proton + Isochorismate <-> 2-Succinyl-6-hydroxy-2,4-cyclohexadiene-1-carboxylate + Carbon dioxide + Pyruvate in the cytosol. 2 succinyl 6 hydroxy 2 4 cyclohexadiene 1 carboxylate synthase (EC 4.2.99.20, 2.2.1.9), no gene assigned. MetaNetX MNXR27537.
- 2-Succinyl-6-hydroxy-2,4-cyclohexadiene-1-carboxylate -> Water + o-Succinylbenzoate in the cytosol. O-succinylbenzoate-CoA synthase (EC 4.2.1.-), encoded by Staphylococcus_cohnii_subsp_cohnii_532__.RAST.CDS.2439. MetaNetX MNXR4945.
- ATP + Coenzyme A + o-Succinylbenzoate -> AMP + Diphosphate + O-Succinylbenzoyl-CoA in the cytosol. o-succinylbenzoate-CoA ligase (EC 6.2.1.26), encoded by Staphylococcus_cohnii_subsp_cohnii_532__.RAST.CDS.2440. MetaNetX MNXR4944.
- proton + O-Succinylbenzoyl-CoA -> 1,4-Dihydroxy-2-naphthoyl-CoA + Water in the cytosol. 1,4-dihydroxy-2-naphthoyl-CoA synthase, encoded by Staphylococcus_cohnii_subsp_cohnii_532__.RAST.CDS.955.
- 1,4-Dihydroxy-2-naphthoyl-CoA + Water -> Coenzyme A + 1,4-Dihydroxy-2-naphthoate + proton in the cytosol. 1,4-dihydroxy-2-naphthoyl-CoA hydrolase, no gene assigned.
- O-Succinylbenzoyl-CoA -> Coenzyme A + 1,4-Dihydroxy-2-naphthoate in the cytosol. naphthoate synthase (EC 4.1.3.36), encoded by Staphylococcus_cohnii_subsp_cohnii_532__.RAST.CDS.955. MetaNetX MNXR3857.
- chorismate <-> Isochorismate in the cytosol. isochorismate synthase (EC 5.4.99.6), encoded by Staphylococcus_cohnii_subsp_cohnii_532__.RAST.CDS.952 or Staphylococcus_cohnii_subsp_cohnii_532__.RAST.CDS.952. MetaNetX MNXR3070.
- 2-Oxoglutarate + proton + Isochorismate -> 2-Succinyl-5-enolpyruvyl-6-hydroxy-3-cyclohexene-1-carboxylate + Carbon dioxide in the cytosol. 2-succinyl-5-enolpyruvyl-6-hydroxy-3-cyclohexene-1-carboxylic-acid synthase (EC 2.2.1.9), encoded by Staphylococcus_cohnii_subsp_cohnii_532__.RAST.CDS.953. MetaNetX MNXR57284.
- 2-Succinyl-5-enolpyruvyl-6-hydroxy-3-cyclohexene-1-carboxylate -> 2-Succinyl-6-hydroxy-2,4-cyclohexadiene-1-carboxylate + Pyruvate in the cytosol. 2-succinyl-6-hydroxy-2,4-cyclohexadiene-1-carboxylate synthase (EC 4.2.99.20), encoded by Staphylococcus_cohnii_subsp_cohnii_532__.RAST.CDS.954. MetaNetX MNXR57288.